Organism: Setaria italica

Inferred computationally, by protein orthology, from the curated rice pathway; names of forms and residue numbers follow that pathway's proteins.

Steps (the source gives no order; links and order are inferred where one step's product is used by another):

Step 1. aspartate kinase plastidic
L-Asp + ATP → 4-Phospho-L-aspartate + ADP
Compartment: plastid stroma
Enzyme or catalyst: aspartate kinase, aspartate kinase activity (EC 2.7.2.4)
Where:
  L-Asp = L-aspartate(1-)
  4-Phospho-L-aspartate = 4-phospho-L-aspartic acid
  aspartate kinase = any of LOC101783207, LOC101774791, LOC101759358, LOC101753157, LOC101783167
Leads to: step 2

Step 2. aspartate-semialdehyde dehydrogenase plastidic
4-Phospho-L-aspartate + NADPH + H+ → L-Aspartate 4-semialdehyde + NADP+ + Pi
Compartment: plastid stroma
Enzyme or catalyst: LOC101763234, aspartate-semialdehyde dehydrogenase (NADP+) activity (EC 1.2.1.11)
Where:
  L-Aspartate 4-semialdehyde = L-aspartic 4-semialdehyde
Follows, from another pathway: aspartate kinase
Leads to: step 3

Step 3. dihydrodipicolinate synthase plastidic
L-Aspartate 4-semialdehyde + PYR → 2,3-Dihydrodipicolinate + 2 H2O
Compartment: plastid stroma
Enzyme or catalyst: Homologues of dihydrodipicolinate synthase (LOC_OS04G18200.1), amine-lyase activity (EC 4.3.3)
Where:
  PYR = pyruvate
  2,3-Dihydrodipicolinate = (S)-2,3-dihydrodipicolinic acid
  Homologues of dihydrodipicolinate synthase (LOC_OS04G18200.1) = any of LOC101784789, LOC101770151, LOC101755410
Leads to: step 4

Step 4. dihydrodipicolinate reductase plastidic
2,3-Dihydrodipicolinate + H+ + NAD(P)H → L-2,3,4,5-Tetrahydrodipicolinate + NAD(P)+
Compartment: plastid stroma
Enzyme or catalyst: dihydrodipicolinate reductase, 4-hydroxy-tetrahydrodipicolinate reductase activity (EC 1.17.1.8)
Where:
  NAD(P)H = any of NADH, NADPH
  L-2,3,4,5-Tetrahydrodipicolinate = (S)-2,3,4,5-tetrahydrodipicolinate(2-)
  NAD(P)+ = any of NAD+, NADP+
  dihydrodipicolinate reductase = any of LOC101773014, LOC101767056, LOC101772428
Follows, from another pathway: dihydrodipicolinate synthase
Leads to: step 5

Step 5. diaminopimelate aminotransferase plastidic
L-2,3,4,5-Tetrahydrodipicolinate + L-Glu + H2O → LL-2,6-Diaminopimelate + 2OG
Compartment: plastid stroma
Enzyme or catalyst: diaminopimelate aminotransferase, transaminase activity (EC 2.6.1)
Where:
  L-Glu = L-glutamate(1-)
  LL-2,6-Diaminopimelate = LL-2,6-diaminopimelic acid
  2OG = 2-oxoglutarate(2-)
  diaminopimelate aminotransferase = any of LOC101766781, Homologues of diaminopimelate aminotransferase (LOC_Os03g18810)
  Homologues of diaminopimelate aminotransferase (LOC_Os03g18810) = any of LOC101756488, LOC101769026
Follows, from another pathway: dihydrodipicolinate reductase

Step 6. diaminopimelate decarboxylase plastidic
H+ + meso-diaminopimelate → CO2 + L-Lys
Compartment: plastid stroma
Enzyme or catalyst: LOC101753783, diaminopimelate decarboxylase activity (EC 4.1.1.20)
Where:
  meso-diaminopimelate = meso-2,6-diaminopimelic acid
  L-Lys = L-lysinium(1+)

Members (16): LOC101753157, LOC101753783, LOC101755410, LOC101756488, LOC101759358, LOC101763234, LOC101766781, LOC101767056, LOC101769026, LOC101770151, LOC101772428, LOC101773014, LOC101774791, LOC101783167, LOC101783207, LOC101784789

Pathway: Lysine biosynthesis VI
Plant Reactome R-SIT-1119419; GO: obsolete L-lysine biosynthetic process via diaminopimelate (GO:0009089)

Part of: Amino acid biosynthesis